One subsystem of Path2Models BMID000000140283, a genome-scale metabolic model of Listeria ivanovii (strain ATCC BAA-678 / PAM 55): 19 reactions and 12 genes.
The model assigns no subsystems; reactions are grouped by the KEGG pathway of their KEGG reaction, so a group may be only a fragment of its pathway. Arrows are two-way because the pipeline did not curate directions.

1. acetyl-CoA:acetoacetyl-CoA C-acetyltransferase (thioester-hydrolysing, carboxymethyl-forming), EC 2.3.3.10, 4.1.3.5
   H(+) + CoA + (3S)-3-hydroxy-3-methylglutaryl-CoA(5-) <-> acetoacetyl-CoA(4-) + H2O + acetyl-CoA(4-)  (intracellular)
   Genes: LIV_1374

2. Acetyl-CoA:acetyl-CoA C-acetyltransferase, EC 2.3.1.16, 2.3.1.9
   CoA + acetoacetyl-CoA(4-) <-> 2 acetyl-CoA(4-)  (intracellular)
   Genes: LIV_1373

3. R07599, EC 1.2.4.4
   2 H(+) + 3-methyl-2-oxobutanoate + Thiamine diphosphate <-> CO(2) + 2-Methyl-1-hydroxypropyl-TPP  (intracellular)
   Genes: LIV_1323 or LIV_1324

4. R07600, EC 1.2.4.4
   H(+) + [Dihydrolipoyllysine-residue (2-methylpropanoyl)transferase] S-(2-methylpropanoyl)dihydrolipoyllysine + Thiamine diphosphate <-> 2-Methyl-1-hydroxypropyl-TPP + Enzyme N6-(lipoyl)lysine  (intracellular)
   Genes: LIV_1323 or LIV_1324

5. enzyme N6-(dihydrolipoyl)lysine:NAD+ oxidoreductase, EC 1.8.1.4
   H(+) + NADH(2-) + Enzyme N6-(lipoyl)lysine <-> dihydrolipoylprotein + NAD(+)  (intracellular)
   Genes: LIV_1000 or LIV_1322 or LIV_1323 or LIV_1324 or LIV_1325 or LIV_0997 or LIV_0998 or LIV_0999

6. (S)-2-methylbutanoyl-CoA:enzyme N6-(dihydrolipoyl)lysine S-(2-methylbutanoyl)transferase, EC 2.3.1.168
   dihydrolipoylprotein + 2-methylbutanoyl-CoA <-> CoA + [Dihydrolipoyllysine-residue (2-methylpropanoyl)transferase] S-(2-methylbutanoyl)dihydrolipoyllysine  (intracellular)
   Genes: LIV_1325 or LIV_1000 or LIV_1322 or LIV_1323 or LIV_1324

7. R07604, EC 1.2.4.4
   H(+) + [Dihydrolipoyllysine-residue (2-methylpropanoyl)transferase] S-(2-methylbutanoyl)dihydrolipoyllysine + Thiamine diphosphate <-> 2-Methyl-1-hydroxybutyl-TPP + Enzyme N6-(lipoyl)lysine  (intracellular)
   Genes: LIV_1323 or LIV_1324 or LIV_1000 or LIV_1322 or LIV_1325

8. R07603, EC 1.2.4.4
   2 H(+) + (S)-3-methyl-2-oxovalerate + Thiamine diphosphate <-> CO(2) + 2-Methyl-1-hydroxybutyl-TPP  (intracellular)
   Genes: LIV_1323 or LIV_1324 or LIV_1000 or LIV_1322 or LIV_1325

9. (S)-Methylmalonate semialdehyde:NAD+ oxidoreductase (CoA-propanoylating), EC 1.2.1.27
   CoA + NAD(+) + (S)-methylmalonate semialdehyde <-> NADH(2-) + CO(2) + propionyl-CoA(4-)  (intracellular)
   Genes: LIV_0309

10. R07601, EC 1.2.4.4
   2 H(+) + 4-methyl-2-oxopentanoate + Thiamine diphosphate <-> CO(2) + 3-Methyl-1-hydroxybutyl-TPP  (intracellular)
   Genes: LIV_1323 or LIV_1324

11. R07602, EC 1.2.4.4
   H(+) + [Dihydrolipoyllysine-residue (2-methylpropanoyl)transferase] S-(3-methylbutanoyl)dihydrolipoyllysine + Thiamine diphosphate <-> 3-Methyl-1-hydroxybutyl-TPP + Enzyme N6-(lipoyl)lysine  (intracellular)
   Genes: LIV_1323 or LIV_1324

12. L-leucine:NAD+ oxidoreductase (deaminating), EC 1.4.1.9
   H(+) + NADH(2-) + NH4(+) + 4-methyl-2-oxopentanoate <-> L-leucine zwitterion + H2O + NAD(+)  (intracellular)
   Genes: LIV_0925

13. L-Leucine:2-oxoglutarate aminotransferase, EC 2.6.1.42, 2.6.1.6, 2.6.1.67
   4-methyl-2-oxopentanoate + L-glutamate <-> L-leucine zwitterion + 2-oxoglutarate  (intracellular)
   Genes: LIV_0925

14. L-Valine:2-oxoglutarate aminotransferase, EC 2.6.1.42, 2.6.1.6
   3-methyl-2-oxobutanoate + L-glutamate <-> L-valine zwitterion + 2-oxoglutarate  (intracellular)
   Genes: LIV_0925

15. L-Isoleucine:2-oxoglutarate aminotransferase, EC 2.6.1.42, 2.6.1.67
   2-oxoglutarate + L-isoleucine zwitterion <-> (S)-3-methyl-2-oxovalerate + L-glutamate  (intracellular)
   Genes: LIV_0925

16. L-Isoleucine:oxygen oxidoreductase (deaminating), EC 1.4.3.2
   H2O + L-isoleucine zwitterion + dioxygen <-> NH4(+) + hydrogen peroxide + (S)-3-methyl-2-oxovalerate  (intracellular)
   Genes: LIV_0925

17. L-Valine:NAD+ oxidoreductase(deaminating), EC 1.4.1.23, 1.4.1.9
   H(+) + NADH(2-) + NH4(+) + 3-methyl-2-oxobutanoate <-> L-valine zwitterion + H2O + NAD(+)  (intracellular)
   Genes: LIV_0925

18. 2-methylpropanoyl-CoA:enzyme N6-(dihydrolipoyl)lysine S-(2-methylpropanoyl)transferase, EC 2.3.1.168
   dihydrolipoylprotein + isobutyryl-CoA <-> CoA + [Dihydrolipoyllysine-residue (2-methylpropanoyl)transferase] S-(2-methylpropanoyl)dihydrolipoyllysine  (intracellular)
   Genes: LIV_1325

19. 3-methylbutanoyl-CoA:enzyme N6-(dihydrolipoyl)lysine S-(3-methylbutanoyl)transferase, EC 2.3.1.168
   dihydrolipoylprotein + isovaleryl-CoA <-> CoA + [Dihydrolipoyllysine-residue (2-methylpropanoyl)transferase] S-(3-methylbutanoyl)dihydrolipoyllysine  (intracellular)
   Genes: LIV_1325

Subsystem: Valine, leucine and isoleucine degradation